A KEGG organism pathway
Organism: Brevundimonas mediterranea (Prokaryotes > Bacteria > Alphaproteobacteria > Brevundimonas)
Derived from the reference map by orthology, which does not show that the pathway is active here.

Reactions:
3-Chloro-2-methyldienelactone => 3-Chloro-2-methylmaleylacetate. 3-Chloro-2-methyldienelactone + H2O <=> 3-Chloro-2-methylmaleylacetate (R09220, EC 3.1.1.45). Catalysed by carboxymethylenebutenolidase: GYM46_07130.
2-Chloro-5-methyl-cis-dienelactone => 2-Chloro-5-methylmaleylacetate. 2-Chloro-5-methyl-cis-dienelactone + H2O <=> 2-Chloro-5-methylmaleylacetate (R09222, EC 3.1.1.45). Catalysed by carboxymethylenebutenolidase: GYM46_07130.

The pathway described above: Toluene degradation - Brevundimonas mediterranea
KEGG pathway bmed00623
Class: Metabolism > Xenobiotics biodegradation and metabolism
